MapMan bin: Solute transport > carrier-mediated transport > IT superfamily > DASS family
Species: Zea mays
Database: MapMan bin assignment (PLAZA 5.0)
Identifier: 24.2.7.1
Parent bin: Solute transport > carrier-mediated transport > IT superfamily
Child terms with annotated genes: Solute transport > carrier-mediated transport > IT superfamily > DASS family > di-/tricarboxylate transporter (TDT) (2); Solute transport > carrier-mediated transport > IT superfamily > DASS family > dicarboxylate:malate antiporter (DIT) (3)

Solute transport > carrier-mediated transport > IT superfamily > DASS family > di-/tricarboxylate transporter (TDT) (2):
LOC100383391, LOC100281929

Solute transport > carrier-mediated transport > IT superfamily > DASS family > dicarboxylate:malate antiporter (DIT) (3):
LOC541644, LOC541643, LOC542560
